A KEGG organism pathway
Organism: Chryseobacterium manosquense (Prokaryotes > Bacteria > Bacteroidota > Chryseobacterium)
Genes are placed on KEGG's reference pathway by orthology. The organism may not use every step.
Only part of this genome's gene assignments is listed here.

## Genes
secA (H0S70_10400): preprotein translocase subunit SecA [K03070; EC 7.4.2.8]
secE (H0S70_12985): preprotein translocase subunit SecE [K03073]
secG (H0S70_05420): preprotein translocase subunit SecG [K03075]
secY (H0S70_08880): preprotein translocase subunit SecY [K03076]
ffh (H0S70_02280): signal recognition particle protein [K03106; EC 3.6.5.4]
ftsY (H0S70_08360): signal recognition particle-docking protein FtsY [K03110]
H0S70_12420: twin-arginine translocase TatA/TatE family subunit [K03116]
tatC (H0S70_03955): twin-arginine translocase subunit TatC [K03118]
yajC (H0S70_12365): preprotein translocase subunit YajC [K03210]
yidC (H0S70_12545): membrane protein insertase YidC [K03217]
secD (H0S70_06205): protein translocase subunit SecD [K12257]
H0S70_03575: TolC family protein [K12340]
H0S70_03890: TolC family protein [K12340]
H0S70_10565: TolC family protein [K12340]

This pathway is Bacterial secretion system - Chryseobacterium manosquense.
KEGG pathway cmaq03070
Class: Environmental Information Processing > Membrane transport

Gram-negative bacteria secrete a wide range of proteins whose functions include biogenesis of organelles, such as pilli and flagella, nutrient acquisition, virulence, and efflux of drugs and other toxins. Six distinct secretion systems have been shown to mediate protein export through the inner and outer membranes of Gram-negative bacteria. These pathways are highly conserved throughout the Gram-negative bacterial species. In Gram-positive bacteria, secreted proteins are commonly translocated across the single membrane by the Sec pathway or the two-arginine (Tat) pathway.
